Nitrate reduction (assimilation) in Bacillus safensis

Class: Nitrogen metabolism. Proteins placed by automatic annotation (unreviewed entries).

Other members. Genes: nasD (FX981_03474, A0A5C0WMB0)
